Organism: Glycine max
Source: MapMan bin assignment (PLAZA 5.0)

Genes assigned to this bin (24):
Glyma.13G097900 LOC100778065 LOC100782329 LOC100782459 LOC100785442 LOC100791692 LOC100794372 LOC100794938 LOC100795836 LOC100796240 LOC100796279 LOC100798717 LOC100802859 LOC100804422 LOC100805218 LOC100806187 LOC100806580 LOC100816905 LOC100818043 LOC100818268 LOC100818997 LOC100819324 LOC102668626 LOC547525

MapMan bin: Solute transport > primary active transport > P-type ATPase superfamily > P3 family > P3A-type proton-translocating ATPase (AHA)
Identifier: 24.1.2.3.1
Parent bin: Solute transport > primary active transport > P-type ATPase superfamily > P3 family
